Bacterial chemotaxis - Neobacillus novalis
KEGG pathway nnv02030
Organism: Neobacillus novalis (Prokaryotes > Bacteria > Bacilli > Neobacillus)
The steps and any description are KEGG's general ones. This genome's genes are matched to them by orthology.
Class: Cellular Processes > Cell motility

## Interactions and regulation (reference wiring, genes placed by orthology)
- Key: -> activation, -| inhibition, => induced expression, =| repressed expression, --- binding, -+- dissociation, ..> indirect effect, -/- lost interaction, ... state change.
- the complex of fliN + fliM + fliG ..> the complex of motA + QNH39_11310 [motB]
- D-Ribose -> QNH39_10415 [rbsB]/QNH39_14415 [rbsB]/QNH39_23405 [rbsB]
- Dipeptide -> QNH39_06555 [dppA]

## Genes
- QNH39_10415: substrate-binding domain-containing protein [K10439]
- QNH39_14415: ABC transporter substrate-binding protein [K10439]
- QNH39_23405: substrate-binding domain-containing protein [K10439]
- QNH39_06555: ABC transporter substrate-binding protein [K12368]
- QNH39_26805: CHASE3 domain-containing protein [K03407; EC 2.7.13.3]
- QNH39_26800: protein-glutamate O-methyltransferase CheR [K00575; EC 2.1.1.80]
- fliG (QNH39_11440): flagellar motor switch protein FliG [K02410]
- fliM (QNH39_11400): flagellar motor switch protein FliM [K02416]
- fliN (QNH39_11460): flagellar motor switch protein FliN [K02417]
- motA (QNH39_11315): flagellar motor stator protein MotA [K02556]
- QNH39_11310: OmpA family protein [K02557]
